PpGpp biosynthesis in Staphylococcus piscifermentans

Class: Purine metabolism. Proteins placed by automatic annotation (unreviewed entries).

Sub-pathway: ppGpp from GTP
Step 1 of 2: GTP diphosphokinase (EC 2.7.6.5). Genes: SPI02_06520 (A0A512QKU8)
  GTP + ATP = guanosine 3'-diphosphate 5'-triphosphate + AMP [RHEA:22088]

Not placed at a step:
Other members. Genes: SPI02_13710 (A0A239TN80), SPI02_04700 (A0A239UA81)
